Alanine and Aspartate Metabolism in Crenotalea thermophila DSM 14807
Subsystem of EMBL GEMs Crenotalea thermophila DSM 14807, a genome-scale metabolic model of Crenotalea thermophila DSM 14807. It holds 7 reactions and 9 genes.
The model file names no subsystems; reactions are grouped by the subsystem or pathway that their identifiers have in BiGG, VMH, KEGG or MetaCyc, so a group may be only a fragment of its pathway.

1. Alanine racemase (ALAR), EC 5.1.1.1
   L-Alanine ⇌ D-Alanine  (cytosol)
   Genes: WP_092459428.1

2. D-Amino acid dehydrogenase (DAAD), EC 1.4.99.1
   D-Alanine + Flavin adenine dinucleotide oxidized + H2O → Flavin adenine dinucleotide reduced + Ammonium + Pyruvate  (cytosol)
   Genes: WP_092457302.1

3. L-alanine transaminase (ALATA_L), EC 2.6.1.2
   2-Oxoglutarate + L-Alanine ⇌ L-Glutamate + Pyruvate  (cytosol)
   Genes: WP_092457147.1

4. Aspartate transaminase (ASPTA), EC 2.6.1.1
   2-Oxoglutarate + L-Aspartate ⇌ L-Glutamate + Oxaloacetate  (cytosol)
   Genes: WP_092456255.1 or WP_092456379.1 or WP_092457147.1

5. L-asparaginase (ASNNpp), EC 3.5.1.38
   L-Asparagine + H2O → L-Aspartate + Ammonium  (periplasm)
   Genes: WP_092459390.1

6. L-asparaginase (ASNN), EC 3.5.1.38
   L-Asparagine + H2O → L-Aspartate + Ammonium  (cytosol)
   Genes: WP_092459390.1 or WP_092460122.1

7. Asparagine synthase (glutamine-hydrolysing) (ASNS1), EC 6.3.5.4
   L-Aspartate + ATP + L-Glutamine + H2O → AMP + L-Asparagine + L-Glutamate + H+ + Diphosphate  (cytosol)
   Genes: WP_092456202.1 or WP_092458705.1